Organism: Eudyptes sclateri. Proteins placed by automatic annotation (unreviewed entries).

Member: molybdopterin molybdotransferase (EC 2.10.1.1); molybdopterin adenylyltransferase (EC 2.7.7.75). Genes: GPHN (FQV14_0005634, A0A8J4JZK5)
  adenylyl-molybdopterin + molybdate = Mo-molybdopterin + AMP + H(+) [RHEA:35047]
  molybdopterin + ATP + H(+) = adenylyl-molybdopterin + diphosphate [RHEA:31331]
Other members. Genes: MOCS2_1 (FQV14_0008129, A0A8J4JZ27)

Pathway: molybdopterin biosynthesis (cofactor biosynthesis) in Eudyptes sclateri.
